Organism: Streptomyces mangrovi. Proteins placed by automatic annotation (unreviewed entries).

Sub-pathway: pyridoxine 5'-phosphate from D-erythrose 4-phosphate
Step 3 of 5: phosphoserine transaminase (EC 2.6.1.52). Genes: serC (SAMN05192584_101279, A0A1I3U5C9)
  4-(phosphooxy)-L-threonine + 2-oxoglutarate = (R)-3-hydroxy-2-oxo-4-phosphooxybutanoate + L-glutamate [RHEA:16573]
  O-phospho-L-serine + 2-oxoglutarate = 3-phosphooxypyruvate + L-glutamate [RHEA:14329]

Pathway: pyridoxine 5'-phosphate biosynthesis (cofactor biosynthesis) in Streptomyces mangrovi.
